EMBL GEMs Streptomyces olivochromogenes DSM 40451: Glucan Metabolism
Organism: Streptomyces olivochromogenes DSM 40451
5 reactions and 4 genes.
The model file names no subsystems; reactions are grouped by the subsystem or pathway that their identifiers have in BiGG, VMH, KEGG or MetaCyc, so a group may be only a fragment of its pathway.

- 3 H2O + Beta-1,3/1,4-glucan (Barley, n=4, Glc beta1->3,4 Glc) -> 4 D-Glucose in the cytosol. Glucan hydrolysis by beta-1,4- and beta-1,3 glucosidase, encoded by WP_067378973.1 or WP_067382571.1 or WP_079065495.1.
- 5 H2O + Beta-1,3/1,4-glucan (Barley, n=6, Glc beta1->3,4 Glc) -> 6 D-Glucose in the cytosol. Glucan hydrolysis by beta-1,4- and beta-1,3 glucosidase, encoded by WP_067378973.1 or WP_067382571.1 or WP_079065495.1.
- 249 H2O + Beta-1,3/1,4-glucan (Barley, n=1500, Glc beta1->3,4 Glc) -> 250 Beta-1,3/1,4-glucan (Barley, n=6, Glc beta1->3,4 Glc) in the extracellular space. Glucan hydrolysis by beta-1,4- and beta-1,3 glucosidase, encoded by WP_067371218.1.
- 309 H2O + Beta-1,3/1,4-glucan (Barley, n=1500, Glc beta1->3,4 Glc) -> 180 Beta-1,3/1,4-glucan (Barley, n=4, Glc beta1->3,4 Glc) + 130 Beta-1,3/1,4-glucan (Barley, n=6, Glc beta1->3,4 Glc) in the extracellular space. Glucan hydrolysis by beta-1,4- and beta-1,3 glucosidase, encoded by WP_067371218.1.
- 374 H2O + Beta-1,3/1,4-glucan (Barley, n=1500, Glc beta1->3,4 Glc) -> 375 Beta-1,3/1,4-glucan (Barley, n=4, Glc beta1->3,4 Glc) in the extracellular space. Glucan hydrolysis by beta-1,4- and beta-1,3 glucosidase, encoded by WP_067371218.1.

Genes: WP_067378973.1, WP_067382571.1, WP_079065495.1, WP_067371218.1